EMBL GEMs Rhodococcus fascians A44A A44a: Inorganic Ion Transport and Metabolism
Organism: Rhodococcus fascians A44A A44a
29 reactions and 20 genes.
The model file names no subsystems; reactions are grouped by the subsystem or pathway that their identifiers have in BiGG, VMH, KEGG or MetaCyc, so a group may be only a fragment of its pathway.

1. Enterochelin Esterase (ENTERES), EC 3.1.1
   Enterochelin + 3 H2O → 3 2,3-dihydroxybenzoylserine + 3 H+  (cytosol)
   Genes: WP_052060067.1

2. FMNH2-dependent monooxygenase (FDMO), EC 1.14.14.5
   Reduced FMN + Isethionic acid + O2 → FMN + Glycolaldehyde + H+ + H2O + Sulfite  (cytosol)
   Genes: WP_037184110.1 or WP_052060194.1

3. FMNH2-dependent monooxygenase (methanesulfonate) (FDMO2), EC 1.14.14.5
   Reduced FMN + Methanesulfonate + O2 → Formaldehyde + FMN + H+ + H2O + Sulfite  (cytosol)
   Genes: WP_037184110.1 or WP_052060194.1

4. FMNH2-dependent monooxygenase (ethanesulfonate) (FDMO3)
   Ethanesulfonate + Reduced FMN + O2 → Acetaldehyde + FMN + H+ + H2O + Sulfite  (cytosol)
   Genes: WP_037184110.1 or WP_052060194.1

5. FMNH2-dependent monooxygenase (butanesulfonate) (FDMO4), EC 1.14.14.5
   Butanesulfonate + Reduced FMN + O2 → Butanal + FMN + H+ + H2O + Sulfite  (cytosol)
   Genes: WP_037184110.1 or WP_052060194.1

6. FMNH2-dependent monooxygenase (sulfoacetate) (FDMO6)
   Reduced FMN + O2 + Sulfoacetate → FMN + Glyoxylate + H+ + H2O + Sulfite  (cytosol)
   Genes: WP_037184110.1 or WP_052060194.1

7. Fe-enterobactin transport via ABC system (periplasm) (FEENTERabcpp), EC 3.6.3.34
   ATP [cytosol] + H2O [cytosol] + Fe-enterobactin [periplasm] → ADP [cytosol] + Fe-enterobactin [cytosol] + H+ [cytosol] + Phosphate [cytosol]
   Genes: (WP_019667403.1 and WP_033190005.1 and WP_033190006.1 and WP_037164182.1) or (WP_033190005.1 and WP_033190006.1 and WP_033190007.1 and WP_037164182.1)

8. Enterochelin Esterase (Fe containing) (ENTERES2)
   Fe-enterobactin + 3 H2O → 3 2,3-dihydroxybenzoylserine + Fe3+ + 3 H+  (cytosol)
   Genes: WP_052060067.1

9. Enterochelin transport (secretion periplasm) (FEENTERtex)
   Enterochelin [periplasm] + H+ [periplasm] → H+ [cytosol] + Enterochelin [extracellular space]

10. Ferroxidase (FEROpp), EC 1.16.3.1
   4 Fe2+ + 4 H+ + O2 → 4 Fe3+ + 2 H2O  (periplasm)
   Genes: WP_037185205.1 or WP_080738026.1

11. Magnesium (Mg+2) ABC transporter (ubtake, periplasm) (MG2uabcpp), EC 3.6.3.2
   ATP [cytosol] + H2O [cytosol] + Magnesium [periplasm] → ADP [cytosol] + H+ [cytosol] + Magnesium [cytosol] + Phosphate [cytosol]
   Genes: WP_020110270.1

12. Manganese (Mn+2) transport out via proton antiport (periplasm) (MN2t3pp)
   Mn2+ [cytosol] + H+ [periplasm] → H+ [cytosol] + Mn2+ [periplasm]
   Genes: WP_037181659.1

13. Sodium proton antiporter (H:NA is 2) (periplasm) (NAt3_2pp)
   Sodium [cytosol] + 2 H+ [periplasm] → 2 H+ [cytosol] + Sodium [periplasm]
   Genes: WP_020112146.1 or WP_037180471.1

14. Sodium transport out via proton antiport (cytoplasm to periplasm) (NAt3pp)
   Sodium [cytosol] + H+ [periplasm] → H+ [cytosol] + Sodium [periplasm]
   Genes: WP_020110396.1 or WP_037183991.1

15. Ammonia reversible transport (periplasm) (NH4tpp)
   Ammonium [periplasm] ⇌ Ammonium [cytosol]
   Genes: none (spontaneous)

16. Nickle (Ni+2) transport out via proton antiport (periplasm) (NI2t3pp)
   Nickel [cytosol] + H+ [periplasm] → H+ [cytosol] + Nickel [periplasm]
   Genes: WP_037181659.1

17. O2 transport via diffusion (periplasm) (O2tpp)
   O2 [periplasm] ⇌ O2 [cytosol]
   Genes: none (spontaneous)

18. Salmochelin S4 Fe III transport via ABC system periplasm (SALCHS4FEabcpp)
   ATP [cytosol] + H2O [cytosol] + Salmochelin-S4-Fe-III [periplasm] → ADP [cytosol] + H+ [cytosol] + Phosphate [cytosol] + Salmochelin-S4-Fe-III [cytosol]
   Genes: (WP_019667403.1 and WP_033190005.1 and WP_033190006.1 and WP_037164182.1) or (WP_033190005.1 and WP_033190006.1 and WP_033190007.1 and WP_037164182.1)

19. Salmochelin S4 Fe III reduction Fe III unloading (SALCHS4FER1)
   Flavin adenine dinucleotide reduced + 2 Salmochelin-S4-Fe-III → Flavin adenine dinucleotide oxidized + 2 Fe2+ + 2 H+ + 2 Salmochelin-S4  (cytosol)

20. Salmochelin S4 transport secretion periplasm (SALCHS4tex)
   H+ [periplasm] + Salmochelin-S4 [periplasm] → H+ [cytosol] + Salmochelin-S4 [extracellular space]

21. Cadmium (Cd+2) transport out via proton antiport (periplasm) (CD2t3pp)
   Cadmium [cytosol] + H+ [periplasm] → H+ [cytosol] + Cadmium [periplasm]
   Genes: WP_037181659.1

22. Cadmium (+2) transport in via permease (no H+) (CD2tpp)
   Cadmium [periplasm] → Cadmium [cytosol]

23. Cobalt (Co+2) ABC transporter (periplasm) (COBALT2abcpp)
   ATP [cytosol] + Co2+ [cytosol] + H2O [cytosol] → ADP [cytosol] + H+ [cytosol] + Phosphate [cytosol] + Co2+ [periplasm]
   Genes: WP_037184309.1

24. Cobalt II transport via ABC system periplasm I (Cobalt2abcppI)
   ATP [cytosol] + H2O [cytosol] + Co2+ [periplasm] → ADP [cytosol] + Co2+ [cytosol] + H+ [cytosol] + Phosphate [cytosol]

25. Cobalt (Co+2) transport out via proton antiport (periplasm) (COBALT2t3pp)
   Co2+ [cytosol] + H+ [periplasm] → H+ [cytosol] + Co2+ [periplasm]
   Genes: WP_037181659.1

26. Potassium transport in via proton symport (periplasm) (Kt2pp)
   H+ [periplasm] + Potassium [periplasm] → H+ [cytosol] + Potassium [cytosol]
   Genes: WP_019664043.1 or WP_026347941.1

27. Potassium transport out via proton antiport (periplasm) (Kt3pp)
   Potassium [cytosol] + H+ [periplasm] → H+ [cytosol] + Potassium [periplasm]
   Genes: WP_020110396.1 or WP_020111030.1 or WP_037183991.1

28. Zinc (Zn+2) transport out via proton antiport (periplasm) (ZN2t3pp)
   Zinc [cytosol] + H+ [periplasm] → H+ [cytosol] + Zinc [periplasm]
   Genes: WP_037181659.1

29. Zinc transport in via permease (no H+) (ZN2tpp)
   Zinc [periplasm] → Zinc [cytosol]

Genes: WP_037181659.1, WP_037184309.1, WP_052060067.1, WP_037184110.1, WP_052060194.1, WP_019667403.1, WP_033190005.1, WP_033190006.1, WP_037164182.1, WP_033190007.1, WP_037185205.1, WP_080738026.1, WP_019664043.1, WP_026347941.1, WP_020110396.1, WP_020111030.1, WP_037183991.1, WP_020110270.1, WP_020112146.1, WP_037180471.1